methyl indole-3-acetate interconversion

Organism: Cannabis sativa Purple Kush
Source: Csativa_pkCyc enzyme list, placed on PMN pathways by enzyme name (computationally predicted pathway/genome database)

Identifier: PWY-6303
Synonyms: MeIAA interconversion; Methyl IAA biosynthesis
Pathway class: Auxin Biosynthesis; Metabolite Interconversion
Linked pathways: (indol-3-yl)acetate -> indole-3-acetate biosynthesis II
Evidence in the reference record: experimental
References: PMID 16169896, 18467465

Summary (from the reference record of this pathway):
Indole-3-acetic acid (IAA) is an abundant form of the potent phytohormone auxin. It affects many aspects of plant growth and development and also participates in responses to biotic and abiotic stimuli [PMID 15749753, 18541211]. IAA can be conjugated to a number of small molecules, including sugars and amino acids and it can be modified with additional functional groups, including a methyl group. All of these additions, including methylation, can affect the biological activity and biochemical properties of this important hormone [PMID 15749753]. The biological relevance of methyl IAA (MeIAA) is still under investigation. The addition of a methyl group to IAA converts it from an acid to a nonpolar compound and should enable it to cross membranes more easily. [PMID 18467465]. Some experiments suggest that MeIAA is an inactive form of IAA [PMID 18467465]. On the other hand, several studies have shown that the exogenous application of MeIAA can cause auxin-like phenotypic changes in plants, and, in some cases, the phenotypes are even stronger than when IAA is applied directly [PMID 16169896, 17926040]. Therefore, if MeIAA is inactive, this suggests that plants must have adequate levels of MeIAA methylesterase activity to convert exogenously applied MeIAA to IAA. Endogenous MeIAA, like methyl salicylate [PMID 17916738], may be a transport form of the hormone that is moved from its site of production to a site of auxin activity and then transformed into active IAA by methylesterases [PMID 18467465]. MeIAA is difficult to detect in plants [PMID 16169896, 18467465], and this compound only accumulates at very low levels in Arabidopsis [PMID 18367217] however it has been observed in a number of plant species (catalogued in KNApSAcK). In addition, the phenotypic effects caused by changes the levels of IAMT or MES activity in plants argue that this pathway is important for normal plant growth and development [PMID 16169896, 18467465]. Additional work will be needed to clarify the biological role of MeIAA and to identify the taxonomic distribution of this pathway that can reversibly methylate an important regulator of plant growth, development, and environmental response. Please note: Neither MeIAA nor MeIAA methylesterase activity have been experimentally verified in Populus trichocarpa or Picea glauca even though both have active IAA methyltransferases [PMID 17499822, 19369216]. However, it seems likely that the back reaction occurs. Notably, Populus trichocarpa and other Picea species do have predicted proteins with high similarity to the MeIAA methylesterase from Arabidopsis.

Reaction steps:
1. S-adenosyl-L-methionine + (indol-3-yl)acetate => methyl (indol-3-yl)acetate + S-adenosyl-L-homocysteine (EC 2.1.1.278; RXN-9825)
   enzyme: indole-3-acetate carboxyl methyltransferase, encoded by PK12740.1
   follows step 2
2. methyl (indol-3-yl)acetate + H2O => H+ + (indol-3-yl)acetate + methanol (EC 3.1.1.1; RXN-10711)
   no enzyme is linked to this step in the database

Genes (1): PK12740.1
